Phenylacetate degradation in Candidatus Uabimicrobium amorphum

Class: Aromatic compound metabolism. Proteins placed by automatic annotation (unreviewed entries).

Member: phenylacetate--CoA ligase (EC 6.2.1.30). Genes: UABAM_06202 (A0A5S9F6D9)
  2-phenylacetate + ATP + CoA = phenylacetyl-CoA + AMP + diphosphate [RHEA:20956]
